Carbohydrate-active enzymes of one genome, by CAZy family (locus or protein name [GenBank protein]).
Glycoside Hydrolases (GH) in 3 proteins; GlycosylTransferases (GT) in 25 proteins; Carbohydrate Esterases (CE) in 1 proteins; Carbohydrate-Binding Modules (CBM) in 1 proteins

GH23
  ACD570_04860 [XPD17354.1]
GH23+CBM50
  ACD570_06040 [XPD17566.1]
GH73
  ACD570_02210 [XPD18257.1]
GT2
  ACD570_03815 [XPD18556.1]
  ACD570_03775 [XPD18549.1]
  ACD570_03805 [XPD18554.1]
  ACD570_03830 [XPD18559.1]
  ACD570_03810 [XPD18555.1]
  ACD570_03865 [XPD18566.1]
GT4
  ACD570_02640 [XPD18336.1]
  ACD570_03870 [XPD18567.1]
  ACD570_03880 [XPD18569.1]
  ACD570_03860 [XPD18565.1]
  ACD570_03825 [XPD18558.1]
GT9
  ACD570_03840 (WaaC) [XPD18561.1]
  ACD570_03770 (WaaF) [XPD18548.1]
GT19
  ACD570_00105 (LpxB) [XPD17880.1]
GT25
  ACD570_03820 [XPD18557.1]
GT30
  ACD570_05775 (WaaA) [XPD17515.1]
GT32
  ACD570_03800 [XPD18553.1]
GT42
  ACD570_03795 [XPD18585.1]
GT51
  ACD570_03360 [XPD18469.1]
GT66
  ACD570_03875 [XPD18568.1]
GT82
  ACD570_00905 (fragment) [XPD18029.1]
GT107+GT107
  ACD570_02755 [XPD18358.1]
GT119
  ACD570_04290 (FtsW) [XPD17250.1]
  ACD570_06315 [XPD17620.1]
GTnc
  ACD570_03120 (PseG) [XPD18426.1]
CE11
  ACD570_00800 (LpxC) [XPD18010.1]

Together, these records describe Campylobacter sp. LH-2024 B309.